Organism: Vulpes vulpes. Proteins placed by automatic annotation (unreviewed entries).

Sub-pathway: (S)-allantoin from urate
Step 1 of 3: factor independent urate hydroxylase (EC 1.7.3.3). Genes: LOC112924412 (A0A3Q7SUF6)
  urate + O2 + H2O = 5-hydroxyisourate + H2O2 [RHEA:21368]

Pathway: urate degradation (purine metabolism) in Vulpes vulpes.
